dTDP-L-rhamnose biosynthesis

Organism: Eutrema salsugineum
Source: EsalsugineumCyc enzyme list, placed on PMN pathways by enzyme name (computationally predicted pathway/genome database)

Reaction steps:
1. D-glucopyranose 6-phosphate <=> α-D-glucopyranose 1-phosphate (EC 5.4.2.2; PHOSPHOGLUCMUT-RXN)
   enzyme: phosphoglucomutase, encoded by THHALV10018328M.G, THHALV10012819M.G, THHALV10012968M.G, THHALV10007178M.G, THHALV10018305M.G
2. dTTP + α-D-glucopyranose 1-phosphate + H+ => dTDP-α-D-glucose + diphosphate (EC 2.7.7.24; DTDPGLUCOSEPP-RXN)
   no enzyme is linked to this step in the database
3. dTDP-α-D-glucose => H2O + dTDP-4-dehydro-6-deoxy-α-D-glucopyranose (EC 4.2.1.46; DTDPGLUCDEHYDRAT-RXN)
   no enzyme is linked to this step in the database
4. dTDP-4-dehydro-6-deoxy-α-D-glucopyranose => dTDP-4-dehydro-β-L-rhamnose (EC 5.1.3.13; DTDPDEHYDRHAMEPIM-RXN)
   enzyme: dTDP-4-dehydrorhamnose 3,5-epimerase, encoded by THHALV10023613M.G
5. dTDP-4-dehydro-β-L-rhamnose + NADPH + H+ => dTDP-β-L-rhamnose + NADP+ (EC 1.1.1.133; DTDPDEHYRHAMREDUCT-RXN)
   no enzyme is linked to this step in the database

Genes (6): THHALV10018328M.G, THHALV10012819M.G, THHALV10012968M.G, THHALV10007178M.G, THHALV10018305M.G, THHALV10023613M.G

Identifier: DTDPRHAMSYN-PWY
Pathway class: dTDP-sugar Biosynthesis
Evidence in the reference record: experimental

Summary (from the reference record of this pathway):
β-L-rhamnopyranose is a deoxysugar that functions as a building block of the glycan component of the lipopolysaccharide present in ECA, the enterobacterial common antigen, and of the O-antigens of many bacterial species [PMID 11114506, 14670712]. L-rhamnose is also a component of the plant cell wall pectic polysaccharides rhamnogalacturonan type I and rhamnogalacturonan type II and is present in diverse plant secondary metabolites including anthocyanins, flavonoids and triterpenoids. L-rhamnose has also been observed in archaebacteria. For example, it is the terminal saccharide of the tetrasaccharide attached to the surface (S)-layer glycoprotein Asn-498 of the halophilic archaeon Haloferax volcanii [PMID 22029420, 24194539, 24831810]. Some bacteria such as the actinomycete Saccharopolyspora spinosa also utilize β-L-rhamnopyranose as a component of secondary metabolites (see spinosyn A biosynthesis for an example) [PMID 11544225] [PMID 19126547]. Like most deoxysugars, β-L-rhamnopyranose is synthesized in the activated form of a nucleotide sugar - dTDP-β-L-rhamnose. However, at least in some plants, such as mung bean (Vigna radiata), both dTDP-β-L-rhamnose and UDP-β-L-rhamnose act as sugar donors for the rhamnosylation of flavonoids [PMID 13864832]. Biosynthesis starts with α-D-glucopyranose 1-phosphate, which is activated by dTTP and converted to dTDP-4-dehydro-6-deoxy-α-D-glucopyranose in two steps. The first enzyme of the pathway, RmlA (RfbA) (EC 2.7.7.24), catalyzes the transfer of a thymidylmonophosphate nucleotide to α-D-glucopyranose 1-phosphate [PMID 11053865]. The second enzyme, RmlB (EC 4.2.1.46), catalyzes the oxidation of the C4 hydroxyl group of the sugar, followed by dehydration [PMID 10666612, 11243820]. These two steps are common in the synthesis of many modified sugars used for O-antigen synthesis (see superpathway of dTDP-glucose-derived O-antigen building blocks biosynthesis). dTDP-4-dehydro-6-deoxy-α-D-glucopyranose is then converted to dTDP-4-dehydro-β-L-rhamnose by the action of RmlC (EC 5.1.3.13) [PMID 10089454, 10802738]. In most organisms this enzyme only participates in β-L-rhamnopyranose production, although in some streptomyces species it also participates in synthesis of dTDP-4-O-demethyl-β-L-noviose (see dTDP-4-O-demethyl-β-L-noviose biosynthesis) [PMID 15752721]. The final enzyme of this pathway, EC 1.1.1.133, dTDP-4-dehydrorhamnose reductase, reduces the carbon at the 4th position, resulting in β-L-rhamnopyranose [PMID 10666586]. The pathway is ubiquitous and highly conserved in both Gram-positive and Gram-negative bacteria. It is also found in plants, fungi, and lower eukaryotes [PMID 27009306]. The last two enzymatic activities (epimerase and reductase) are performed in plants by one bifunctional enzyme, NRS/ER [PMID 15020741].
